A KEGG organism pathway
Organism: Stenotrophomonas rhizophila (Prokaryotes > Bacteria > other Gammaproteobacteria > Stenotrophomonas)
The steps and any description are KEGG's general ones. This genome's genes are matched to them by orthology.

Reaction sequence 1:
1) D-Glucose 1-phosphate => dTDP-glucose. dTTP + D-Glucose 1-phosphate <=> Diphosphate + dTDP-glucose (R02328, EC 2.7.7.24). Catalysed by glucose-1-phosphate thymidylyltransferase: BAY15_0716.
2) dTDP-glucose => dTDP-4-oxo-6-deoxy-D-glucose. dTDP-glucose <=> dTDP-4-oxo-6-deoxy-D-glucose + H2O (R06513, EC 4.2.1.46). Catalysed by dTDP-glucose 4,6-dehydratase: BAY15_0715.
3) dTDP-4-oxo-6-deoxy-D-glucose <=> dTDP-4-dehydro-beta-L-rhamnose (R06514, EC 5.1.3.13). Catalysed by dTDP-4-dehydrorhamnose 3,5-epimerase: BAY15_0717.
4) dTDP-4-dehydro-beta-L-rhamnose => dTDP-L-rhamnose. dTDP-L-rhamnose + NADP+ <=> dTDP-4-dehydro-beta-L-rhamnose + NADPH + H+ (R02777, EC 1.1.1.133). Catalysed by dTDP-4-dehydrorhamnose reductase: BAY15_0718.

Further reactions:
- D-Glucose 1-phosphate <=> D-Glucose 6-phosphate (R08639, EC 5.4.2.2). Catalysed by phosphomannomutase / phosphoglucomutase: BAY15_0499, BAY15_0721.
- 1D-myo-Inositol 3-phosphate => myo-Inositol. 1D-myo-Inositol 3-phosphate + H2O <=> myo-Inositol + Orthophosphate (R01187, EC 3.1.3.25). Catalysed by myo-inositol-1(or 4)-monophosphatase: BAY15_2489.
- D-Glucose => D-Glucose 6-phosphate. ATP + D-Glucose <=> ADP + D-Glucose 6-phosphate (R00299, EC 2.7.1.2). Catalysed by glucokinase: BAY15_1593, BAY15_1758, BAY15_3178.

This pathway is Streptomycin biosynthesis - Stenotrophomonas rhizophila.
KEGG pathway srh00521
Class: Metabolism > Biosynthesis of other secondary metabolites

Modules complete in this genome:
- dTDP-L-Rha biosynthesis, Glc-1P => dTDP-L-Rha (M00793)
